Carbohydrate-active enzymes of one genome, by CAZy family (JGI protein ids).
Glycoside Hydrolases (GH) in 149 proteins; GlycosylTransferases (GT) in 78 proteins; Polysaccharide Lyases (PL) in 9 proteins; Carbohydrate Esterases (CE) in 10 proteins; Auxiliary Activitys (AA) in 54 proteins; Carbohydrate-Binding Modules (CBM) in 27 proteins

GH1
  1392776
  1420410
GH2
  1332181
  1266809
  1274677
  1458619
GH3
  1434615
  1249232
  1399673
  1433513
  1376621
  1293153
GH5
  304254
  1388967
  1375782
  1306486
  1453380
  1439116
  1297329
  1392310
  1405406
  1377862
  1424572
  1243770
  1243496
  1299488
  1250585
  1445700
GH7
  1356709
  1512009
  1246307
GH9
  1320754
GH12
  1403934
GH13
  1422589
  1260156
  1365664
  1267981
GH13+GH133
  294034
GH13+GT5
  1387315
GH15
  1404858
GH15+CBM20
  1426294
GH16
  1361812
  1438874
  1426154
  1365616
  1354092
  1242607
  1427141
  1379992
  1393896
  1394656
  1422876
  1252302
  1410753
  1324281
  1292526
  1390914
  1454463
  1250571
  1324794
  1306156
  1424140
  1406443
GH17
  1385687
  1313016
  1372392
  169018
GH18
  1290040
  1374899
  1353862
  1421071
  1472321
  228632
  1394659
  592281
  1381452
GH18+CBM5
  1451653
  1392237
GH18+CBM5+CBM5
  1303734
GH20
  1425273
  1378676
GH27
  1446466
GH27+CBMnc
  1441694
GH28
  34873
  1377885
GH30
  1421382
  1450466
GH31
  1442256
  1439666
  1462773
  1261725
  1272668
GH35
  1243985
GH37
  1411289
  1283800
GH38
  1460345
GH45
  1251492
GH47
  351559
  1476734
  1269143
  126379
  1420751
  1423358
  1427053
GH51
  1425513
GH55
  1384252
  1424352
  1232694
GH63
  1303146
GH71
  1451927
  1406874
  1247616
  1398361
GH72+CBM43
  1367816
GH78
  686452
  686253
GH79
  1391925
  1402054
  1365477
  1426934
  1412544
GH81+CBM92
  1359689
GH85
  1452640
GH88
  1424065
GH92
  1274299
  1289209
  1380995
  1422912
  1420325
  1380994
  1381357
GH95
  1422644
  1422679
GH125
  1397383
GH128
  934722
  1230588
  1161778
GH152
  1449515
GH154
  1240486
GH195
  1432071
GHnc
  1378656
  1436718
  1370134
  1235071
  1327104
GT1
  1381278
  1503723
  1357905
  1436170
  1304611
  1297039
  1361236
  1443746
  1383031
GT2
  1444811
  1406819
  1243703
  1319670
  1361745
  1396747
  1313726
  385409
  1440871
  1084127
  1029133
  1309492
  1442243
  1194477
  1374027
  1438478
  824394
  1310073
GT3
  1486320
  1463361
  1407687
GT4
  1444859
  1462104
  1272618
  1283780
  1389391
GT8
  1454440
  1319627
  1329710
  1326628
GT15
  1241548
  896007
  1364537
GT17
  1321402
GT20
  1406073
  1415463
  1450811
  1433578
GT21
  1324282
GT22
  1366723
  1372580
  1304408
  1380436
  1307638
GT24
  1198232
GT31
  1296689
GT32
  1240727
GT33
  1492270
GT35
  755931
  755813
GT39
  1344445
  1406042
  1472192
GT48
  1404209
  1384223
GT49
  1426217
GT50
  1451091
GT57
  1320778
  1275704
GT58
  1439118
GT59
  1407978
GT66
  1456177
  1294624
GT69
  1389059
GT90
  1420477
  95581
  1291702
  1334065
PL8
  929817
  1379292
PL14
  1451424
  1452621
  1394645
  1271655
PL35
  1324262
PL38
  1431333
  1425604
CE4
  1304787
  1525323
  1237945
  1380914
  1445538
CE8
  1365436
CE9
  1355994
CE16
  1458502
  1317043
  1317048
AA1
  1430874
  1389078
  1423498
  1295213
  1558084
  1424534
  1421592
  1410082
  1412997
  1468266
  1559716
  1285902
  1242659
  1384014
  1260650
  1388438
AA2
  1460030
AA3
  1235336
  1455916
  1426872
  1517016
  1411615
  1420572
  1233753
  1336838
  1403148
  1389833
  1336843
  1410772
  1235900
  1435006
  1358889
  1279786
  1373977
  1402287
  1308857
AA5
  1451126
  424463
  222589
  1445291
  1422637
AA6
  1374446
AA7
  1405050
  1401934
  1370280
  1369578
  1414989
  1401905
  1285853
AA9
  1360717
  1553037
AA14
  1403170
  1365571
  1450785
CBM1+GH5
  1465229
CBM12
  1415216
  1416896
CBM13
  1456284
  1335722
  101720
CBM21
  1377878
  1297152
CBM48
  1372477
  1408489
CBM48+GH13
  1240046
CBM50
  1274500
  1391487
CBM50+CBM50
  1292425
  1247667
CBM50+CBM50+CBM18+GH18
  1445922
CBM50+CBM50+CBM50+CBM50+CBM50+CBM50
  1461580
CBM52+CBM52
  1381761
CBMnc
  158327

Together, these records describe Tricholoma matsutake v3 (Trima3).